L-lysine biosynthesis via DAP pathway in Salinivirga cyanobacteriivorans

Class: Amino-acid biosynthesis. Proteins placed by automatic annotation (unreviewed entries).

Sub-pathway: (S)-tetrahydrodipicolinate from L-aspartate
Step 1 of 4: aspartate kinase (EC 2.7.2.4). Genes: lysC_1 (L21SP5_01234, A0A0S2HXQ8), lysC_2 (L21SP5_02077, A0A0S2I0G3)
  L-aspartate + ATP = 4-phospho-L-aspartate + ADP [RHEA:23776]
Step 2 of 4: aspartate-semialdehyde dehydrogenase (EC 1.2.1.11). Genes: asd (L21SP5_01088, A0A0S2HXE9)
  L-aspartate 4-semialdehyde + phosphate + NADP(+) = 4-phospho-L-aspartate + NADPH + H(+) [RHEA:24284]
Step 3 of 4: 4-hydroxy-tetrahydrodipicolinate synthase (EC 4.3.3.7). Genes: dapA (L21SP5_03941, A0A0S2I6B5)
  L-aspartate 4-semialdehyde + pyruvate = (2S,4S)-4-hydroxy-2,3,4,5-tetrahydrodipicolinate + H2O + H(+) [RHEA:34171]

Sub-pathway: DL-2,6-diaminopimelate from LL-2,6-diaminopimelate
Step 1 of 1: diaminopimelate epimerase (EC 5.1.1.7). Genes: dapF (L21SP5_03798, A0A0S2I4W5)
  (2S,6S)-2,6-diaminopimelate = meso-2,6-diaminopimelate [RHEA:15393]

Sub-pathway: L-lysine from DL-2,6-diaminopimelate
Step 1 of 1: diaminopimelate decarboxylase (EC 4.1.1.20). Genes: lysA (L21SP5_01233, A0A0S2HY03)
  meso-2,6-diaminopimelate + H(+) = L-lysine + CO2 [RHEA:15101]
